# Lipid metabolism > glycerolipid biosynthesis > phosphatidylethanolamine > mitochondrial phosphatidylserine decarboxylation pathway > membrane juxtaposition-dependent route > MICOS complex > component Mic10

Organism: Fragaria vesca
Source: MapMan bin assignment (PLAZA 5.0)

Genes assigned to this bin (1):
- FvH4_5g31700

Identifier: 5.2.4.3.2.1.2
Parent bin: Lipid metabolism > glycerolipid biosynthesis > phosphatidylethanolamine > mitochondrial phosphatidylserine decarboxylation pathway > membrane juxtaposition-dependent route > MICOS complex
